# Fluorobenzoate degradation - Hydrogenobacter thermophilus
KEGG pathway hte00364
Organism: Hydrogenobacter thermophilus (Prokaryotes > Bacteria > Aquificota > Hydrogenobacter)
The steps and any description are KEGG's general ones. This genome's genes are matched to them by orthology.
Class: Metabolism > Xenobiotics biodegradation and metabolism

Reactions:
* 5-Fluoromuconolactone => 2-Maleylacetate. 5-Fluoromuconolactone + H2O <=> 2-Maleylacetate + Hydrofluoric acid (R08120, EC 3.1.1.45). Catalysed by carboxymethylenebutenolidase: Hydth_1800.
* 4-Fluoromuconolactone => 2-Maleylacetate. 4-Fluoromuconolactone + H2O <=> 2-Maleylacetate + Hydrofluoric acid (R08121, EC 3.1.1.45). Catalysed by carboxymethylenebutenolidase: Hydth_1800.
